Protein modification (part 2 of 2)
Lactuca sativa, MapMan bin assignment (PLAZA 5.0)

Identifier: 18
Child terms with annotated genes: Protein modification > glycosylation (86); Protein modification > methylation (6); Protein modification > targeting peptide maturation (60); Protein modification > cysteine disulfide formation (21); Protein modification > protein folding (55); Protein modification > acetylation (12); Protein modification > lipidation (40); Protein modification > phosphorylation (1332); Protein modification > ADP-ribosylation (6); Protein modification > tyrosine sulfation (6); Protein modification > S-nitrosylation (6); Protein modification > S-glutathionylation (37); Protein modification > hydroxylation (12)

Protein modification > phosphorylation, continued:
Lsat_1_v5_gn_2_72581, Lsat_1_v5_gn_8_108341, Lsat_1_v5_gn_5_166160, Lsat_1_v5_gn_8_25661, Lsat_1_v5_gn_2_700, Lsat_1_v5_gn_8_9920, Lsat_1_v5_gn_9_40620, Lsat_1_v5_gn_7_116041, Lsat_1_v5_gn_8_101081, Lsat_1_v5_gn_6_56400, Lsat_1_v5_gn_8_38881, Lsat_1_v5_gn_6_104461, Lsat_1_v5_gn_2_62940, Lsat_1_v5_gn_8_24801, Lsat_1_v5_gn_2_63041, Lsat_1_v5_gn_7_26780, Lsat_1_v5_gn_4_71901, Lsat_1_v5_gn_8_154980, Lsat_1_v5_gn_1_111141, Lsat_1_v5_gn_5_145661, Lsat_1_v5_gn_2_91441, Lsat_1_v5_gn_3_83521, Lsat_1_v5_gn_4_77260, Lsat_1_v5_gn_3_35181, Lsat_1_v5_gn_5_2721,
Lsat_1_v5_gn_5_53681, Lsat_1_v5_gn_9_59260, Lsat_1_v5_gn_2_62240, Lsat_1_v5_gn_9_66780, Lsat_1_v5_gn_6_110541, Lsat_1_v5_gn_3_64860, Lsat_1_v5_gn_5_170480, Lsat_1_v5_gn_8_153941, Lsat_1_v5_gn_8_125520, Lsat_1_v5_gn_6_7820, Lsat_1_v5_gn_3_800, Lsat_1_v5_gn_8_125721, Lsat_1_v5_gn_3_41880, Lsat_1_v5_gn_9_5100, Lsat_1_v5_gn_7_24321, Lsat_1_v5_gn_4_162801, Lsat_1_v5_gn_7_99560, Lsat_1_v5_gn_2_94020, Lsat_1_v5_gn_4_71680, Lsat_1_v5_gn_7_19061, Lsat_1_v5_gn_0_17361, Lsat_1_v5_gn_5_78640, Lsat_1_v5_gn_9_25220, Lsat_1_v5_gn_6_48141, Lsat_1_v5_gn_3_89261,
Lsat_1_v5_gn_2_11960, Lsat_1_v5_gn_4_41340, Lsat_1_v5_gn_8_32960, Lsat_1_v5_gn_8_98420, Lsat_1_v5_gn_2_31000, Lsat_1_v5_gn_8_125540, Lsat_1_v5_gn_5_110561, Lsat_1_v5_gn_6_15541, Lsat_1_v5_gn_3_41900, Lsat_1_v5_gn_3_91640, Lsat_1_v5_gn_5_179560, Lsat_1_v5_gn_2_123481, Lsat_1_v5_gn_9_39001, Lsat_1_v5_gn_7_73321, Lsat_1_v5_gn_2_43281, Lsat_1_v5_gn_5_149341, Lsat_1_v5_gn_0_39700, Lsat_1_v5_gn_8_32981, Lsat_1_v5_gn_7_30960, Lsat_1_v5_gn_2_89321, Lsat_1_v5_gn_9_107540, Lsat_1_v5_gn_3_60980, Lsat_1_v5_gn_9_117561, Lsat_1_v5_gn_9_69720, Lsat_1_v5_gn_5_32541,
Lsat_1_v5_gn_9_40600, Lsat_1_v5_gn_6_52221, Lsat_1_v5_gn_2_59680, Lsat_1_v5_gn_2_21380, Lsat_1_v5_gn_3_37720, Lsat_1_v5_gn_3_58541, Lsat_1_v5_gn_5_165440, Lsat_1_v5_gn_9_101600, Lsat_1_v5_gn_3_137260, Lsat_1_v5_gn_2_81040, Lsat_1_v5_gn_7_92840, Lsat_1_v5_gn_4_58461, Lsat_1_v5_gn_9_31461, Lsat_1_v5_gn_8_57100, Lsat_1_v5_gn_1_50520, Lsat_1_v5_gn_3_41301, Lsat_1_v5_gn_7_29221, Lsat_1_v5_gn_8_161760, Lsat_1_v5_gn_8_30001, Lsat_1_v5_gn_3_68600, Lsat_1_v5_gn_8_67901, Lsat_1_v5_gn_9_48960, Lsat_1_v5_gn_5_172740, Lsat_1_v5_gn_2_129380, Lsat_1_v5_gn_2_95681,
Lsat_1_v5_gn_3_14081, Lsat_1_v5_gn_3_31781, Lsat_1_v5_gn_2_118780, Lsat_1_v5_gn_4_182221, Lsat_1_v5_gn_8_17260, Lsat_1_v5_gn_4_41201, Lsat_1_v5_gn_3_81141, Lsat_1_v5_gn_8_131680, Lsat_1_v5_gn_1_50121, Lsat_1_v5_gn_1_39620, Lsat_1_v5_gn_5_114821, Lsat_1_v5_gn_5_163520, Lsat_1_v5_gn_2_101780, Lsat_1_v5_gn_2_91661, Lsat_1_v5_gn_9_68761, Lsat_1_v5_gn_3_41680, Lsat_1_v5_gn_9_114940, Lsat_1_v5_gn_5_165681, Lsat_1_v5_gn_7_66640, Lsat_1_v5_gn_8_131141, Lsat_1_v5_gn_5_107940, Lsat_1_v5_gn_3_140420, Lsat_1_v5_gn_8_93781, Lsat_1_v5_gn_4_162500, Lsat_1_v5_gn_2_123501,
Lsat_1_v5_gn_4_37780, Lsat_1_v5_gn_7_30600, Lsat_1_v5_gn_1_125481, Lsat_1_v5_gn_2_118021, Lsat_1_v5_gn_5_31280, Lsat_1_v5_gn_2_54440, Lsat_1_v5_gn_7_57480, Lsat_1_v5_gn_3_58681, Lsat_1_v5_gn_1_27020, Lsat_1_v5_gn_9_18960, Lsat_1_v5_gn_2_122160, Lsat_1_v5_gn_4_165741, Lsat_1_v5_gn_0_37361, Lsat_1_v5_gn_4_144421, Lsat_1_v5_gn_6_98801, Lsat_1_v5_gn_1_81560, Lsat_1_v5_gn_8_149701, Lsat_1_v5_gn_2_48221, Lsat_1_v5_gn_4_167201, Lsat_1_v5_gn_8_75181, Lsat_1_v5_gn_5_5541, Lsat_1_v5_gn_2_117360, Lsat_1_v5_gn_4_26261, Lsat_1_v5_gn_9_66040, Lsat_1_v5_gn_3_137040,
Lsat_1_v5_gn_1_2501, Lsat_1_v5_gn_1_125901, Lsat_1_v5_gn_5_165260, Lsat_1_v5_gn_1_122540, Lsat_1_v5_gn_3_69800, Lsat_1_v5_gn_4_180301, Lsat_1_v5_gn_5_153541, Lsat_1_v5_gn_9_7521, Lsat_1_v5_gn_6_109261, Lsat_1_v5_gn_8_92421, Lsat_1_v5_gn_2_73280, Lsat_1_v5_gn_1_50460, Lsat_1_v5_gn_1_56760, Lsat_1_v5_gn_2_130620, Lsat_1_v5_gn_7_22421, Lsat_1_v5_gn_9_125280, Lsat_1_v5_gn_7_49320, Lsat_1_v5_gn_8_160621, Lsat_1_v5_gn_2_71320, Lsat_1_v5_gn_7_30821, Lsat_1_v5_gn_4_88101, Lsat_1_v5_gn_4_128940, Lsat_1_v5_gn_1_111681, Lsat_1_v5_gn_8_154480, Lsat_1_v5_gn_9_107881,
Lsat_1_v5_gn_5_57360, Lsat_1_v5_gn_3_51481, Lsat_1_v5_gn_7_49561, Lsat_1_v5_gn_4_76040, Lsat_1_v5_gn_8_54100, Lsat_1_v5_gn_4_74340, Lsat_1_v5_gn_6_48121, Lsat_1_v5_gn_8_167141, Lsat_1_v5_gn_2_87340, Lsat_1_v5_gn_8_33001, Lsat_1_v5_gn_8_27081, Lsat_1_v5_gn_7_78381, Lsat_1_v5_gn_9_24061, Lsat_1_v5_gn_5_121181, Lsat_1_v5_gn_6_86121, Lsat_1_v5_gn_1_51441, Lsat_1_v5_gn_8_53860, Lsat_1_v5_gn_2_54221, Lsat_1_v5_gn_2_51700, Lsat_1_v5_gn_3_51160, Lsat_1_v5_gn_8_29361, Lsat_1_v5_gn_9_32241, Lsat_1_v5_gn_8_142140, Lsat_1_v5_gn_1_20960, Lsat_1_v5_gn_9_45761,
Lsat_1_v5_gn_6_27941, Lsat_1_v5_gn_7_95141, Lsat_1_v5_gn_8_59680, Lsat_1_v5_gn_2_67541, Lsat_1_v5_gn_3_36161, Lsat_1_v5_gn_5_146681, Lsat_1_v5_gn_6_112781, Lsat_1_v5_gn_5_169781, Lsat_1_v5_gn_2_117520, Lsat_1_v5_gn_8_4981, Lsat_1_v5_gn_5_60820, Lsat_1_v5_gn_4_173140, Lsat_1_v5_gn_5_135520, Lsat_1_v5_gn_2_102701, Lsat_1_v5_gn_7_62820, Lsat_1_v5_gn_2_62181, Lsat_1_v5_gn_3_26781, Lsat_1_v5_gn_2_108341, Lsat_1_v5_gn_8_1101, Lsat_1_v5_gn_6_18720, Lsat_1_v5_gn_6_101680, Lsat_1_v5_gn_2_14501, Lsat_1_v5_gn_5_66521, Lsat_1_v5_gn_4_126120, Lsat_1_v5_gn_7_62560,
Lsat_1_v5_gn_2_32020, Lsat_1_v5_gn_5_133880, Lsat_1_v5_gn_9_11760, Lsat_1_v5_gn_7_75440, Lsat_1_v5_gn_1_78921, Lsat_1_v5_gn_0_34000, Lsat_1_v5_gn_5_137560, Lsat_1_v5_gn_8_79700, Lsat_1_v5_gn_4_83401, Lsat_1_v5_gn_9_81581, Lsat_1_v5_gn_7_89281, Lsat_1_v5_gn_4_95740, Lsat_1_v5_gn_2_43101, Lsat_1_v5_gn_8_63140, Lsat_1_v5_gn_2_118041, Lsat_1_v5_gn_4_107261, Lsat_1_v5_gn_9_39580, Lsat_1_v5_gn_7_58821, Lsat_1_v5_gn_5_172860, Lsat_1_v5_gn_4_121681, Lsat_1_v5_gn_7_20200, Lsat_1_v5_gn_5_34601, Lsat_1_v5_gn_3_48160, Lsat_1_v5_gn_7_17901, Lsat_1_v5_gn_3_116040,
Lsat_1_v5_gn_5_151460, Lsat_1_v5_gn_4_117181, Lsat_1_v5_gn_9_25601, Lsat_1_v5_gn_5_176421, Lsat_1_v5_gn_8_75741, Lsat_1_v5_gn_7_87581, Lsat_1_v5_gn_8_92401, Lsat_1_v5_gn_3_41120, Lsat_1_v5_gn_8_148560, Lsat_1_v5_gn_5_81981, Lsat_1_v5_gn_3_24421, Lsat_1_v5_gn_7_115040, Lsat_1_v5_gn_9_60700, Lsat_1_v5_gn_5_189700, Lsat_1_v5_gn_9_60301, Lsat_1_v5_gn_5_8321, Lsat_1_v5_gn_9_13421, Lsat_1_v5_gn_7_20161, Lsat_1_v5_gn_6_28240, Lsat_1_v5_gn_2_87361, Lsat_1_v5_gn_2_83681, Lsat_1_v5_gn_7_44760, Lsat_1_v5_gn_7_104021, Lsat_1_v5_gn_4_159241, Lsat_1_v5_gn_5_9141,
Lsat_1_v5_gn_2_61700, Lsat_1_v5_gn_3_26640, Lsat_1_v5_gn_5_13660, Lsat_1_v5_gn_3_62620, Lsat_1_v5_gn_6_15301, Lsat_1_v5_gn_9_53521, Lsat_1_v5_gn_9_81561, Lsat_1_v5_gn_4_48900, Lsat_1_v5_gn_3_51840, Lsat_1_v5_gn_7_63340, Lsat_1_v5_gn_8_32661, Lsat_1_v5_gn_2_113261, Lsat_1_v5_gn_7_107440, Lsat_1_v5_gn_3_53840, Lsat_1_v5_gn_4_46360, Lsat_1_v5_gn_4_143441, Lsat_1_v5_gn_1_101841, Lsat_1_v5_gn_8_27481, Lsat_1_v5_gn_4_88460, Lsat_1_v5_gn_3_137680, Lsat_1_v5_gn_2_114941, Lsat_1_v5_gn_8_70041, Lsat_1_v5_gn_4_41280, Lsat_1_v5_gn_2_40101, Lsat_1_v5_gn_2_106341,
Lsat_1_v5_gn_1_43901, Lsat_1_v5_gn_6_64820, Lsat_1_v5_gn_4_167261, Lsat_1_v5_gn_9_45800, Lsat_1_v5_gn_9_94960, Lsat_1_v5_gn_1_60640, Lsat_1_v5_gn_2_62920, Lsat_1_v5_gn_6_100781, Lsat_1_v5_gn_4_66541, Lsat_1_v5_gn_2_82920, Lsat_1_v5_gn_8_62601, Lsat_1_v5_gn_2_109721, Lsat_1_v5_gn_9_7440, Lsat_1_v5_gn_5_156621, Lsat_1_v5_gn_5_173301, Lsat_1_v5_gn_4_14880, Lsat_1_v5_gn_2_93621, Lsat_1_v5_gn_2_101461, Lsat_1_v5_gn_8_79160, Lsat_1_v5_gn_9_88341, Lsat_1_v5_gn_1_62060, Lsat_1_v5_gn_5_26820, Lsat_1_v5_gn_8_30800, Lsat_1_v5_gn_4_175061, Lsat_1_v5_gn_5_162241,
Lsat_1_v5_gn_8_75720, Lsat_1_v5_gn_9_35021, Lsat_1_v5_gn_1_41340, Lsat_1_v5_gn_9_12641, Lsat_1_v5_gn_8_144901, Lsat_1_v5_gn_1_17080, Lsat_1_v5_gn_5_180201, Lsat_1_v5_gn_3_136981, Lsat_1_v5_gn_3_15540, Lsat_1_v5_gn_2_122340, Lsat_1_v5_gn_3_91700, Lsat_1_v5_gn_0_7881, Lsat_1_v5_gn_8_122461, Lsat_1_v5_gn_1_39760, Lsat_1_v5_gn_6_86861, Lsat_1_v5_gn_1_11701, Lsat_1_v5_gn_3_62261, Lsat_1_v5_gn_7_87920, Lsat_1_v5_gn_9_106720, Lsat_1_v5_gn_8_107500, Lsat_1_v5_gn_6_77241, Lsat_1_v5_gn_7_111781, Lsat_1_v5_gn_4_41960, Lsat_1_v5_gn_6_88140, Lsat_1_v5_gn_8_12281,
Lsat_1_v5_gn_4_98620, Lsat_1_v5_gn_0_401, Lsat_1_v5_gn_2_121060, Lsat_1_v5_gn_6_15481, Lsat_1_v5_gn_8_7320, Lsat_1_v5_gn_7_110761, Lsat_1_v5_gn_6_11360, Lsat_1_v5_gn_4_89560, Lsat_1_v5_gn_5_88180, Lsat_1_v5_gn_8_101300, Lsat_1_v5_gn_2_15001, Lsat_1_v5_gn_8_105280, Lsat_1_v5_gn_0_22980, Lsat_1_v5_gn_5_164521, Lsat_1_v5_gn_3_60800, Lsat_1_v5_gn_4_93421, Lsat_1_v5_gn_7_48481, Lsat_1_v5_gn_5_104901, Lsat_1_v5_gn_9_39760, Lsat_1_v5_gn_3_41320, Lsat_1_v5_gn_5_148040, Lsat_1_v5_gn_5_61080, Lsat_1_v5_gn_9_21141, Lsat_1_v5_gn_4_126840, Lsat_1_v5_gn_5_15880,
Lsat_1_v5_gn_9_47641, Lsat_1_v5_gn_7_60561, Lsat_1_v5_gn_2_44620, Lsat_1_v5_gn_4_66841, Lsat_1_v5_gn_7_107560, Lsat_1_v5_gn_4_138061, Lsat_1_v5_gn_4_177241, Lsat_1_v5_gn_8_133220, Lsat_1_v5_gn_2_720, Lsat_1_v5_gn_5_174801, Lsat_1_v5_gn_2_46981, Lsat_1_v5_gn_3_60121, Lsat_1_v5_gn_7_78081, Lsat_1_v5_gn_2_91481, Lsat_1_v5_gn_8_2820, Lsat_1_v5_gn_4_31741, Lsat_1_v5_gn_5_153900, Lsat_1_v5_gn_4_176461, Lsat_1_v5_gn_4_40200, Lsat_1_v5_gn_6_110580, Lsat_1_v5_gn_5_182801, Lsat_1_v5_gn_8_109600, Lsat_1_v5_gn_9_16960, Lsat_1_v5_gn_4_167020, Lsat_1_v5_gn_6_52661,
Lsat_1_v5_gn_2_102040, Lsat_1_v5_gn_5_15200, Lsat_1_v5_gn_4_36180, Lsat_1_v5_gn_4_41240, Lsat_1_v5_gn_1_36320, Lsat_1_v5_gn_5_159001, Lsat_1_v5_gn_2_119220, Lsat_1_v5_gn_5_150741, Lsat_1_v5_gn_7_80960, Lsat_1_v5_gn_2_55441, Lsat_1_v5_gn_9_85980, Lsat_1_v5_gn_4_34601, Lsat_1_v5_gn_2_87261, Lsat_1_v5_gn_1_19380, Lsat_1_v5_gn_7_44721, Lsat_1_v5_gn_8_41440, Lsat_1_v5_gn_8_131521, Lsat_1_v5_gn_2_126301, Lsat_1_v5_gn_5_124900, Lsat_1_v5_gn_1_50660, Lsat_1_v5_gn_1_7980, Lsat_1_v5_gn_8_143940, Lsat_1_v5_gn_8_35920, Lsat_1_v5_gn_2_120861, Lsat_1_v5_gn_3_7860,
Lsat_1_v5_gn_8_19381, Lsat_1_v5_gn_6_64760, Lsat_1_v5_gn_7_20181, Lsat_1_v5_gn_2_88240, Lsat_1_v5_gn_2_91641, Lsat_1_v5_gn_8_160861, Lsat_1_v5_gn_4_76660, Lsat_1_v5_gn_8_6141, Lsat_1_v5_gn_1_121061, Lsat_1_v5_gn_8_23180, Lsat_1_v5_gn_5_98560, Lsat_1_v5_gn_9_116481, Lsat_1_v5_gn_9_13540, Lsat_1_v5_gn_5_104621, Lsat_1_v5_gn_6_110661, Lsat_1_v5_gn_1_30780, Lsat_1_v5_gn_7_46741, Lsat_1_v5_gn_6_100741, Lsat_1_v5_gn_8_18681, Lsat_1_v5_gn_1_27540, Lsat_1_v5_gn_1_93680, Lsat_1_v5_gn_5_49780, Lsat_1_v5_gn_2_115401, Lsat_1_v5_gn_4_127841, Lsat_1_v5_gn_2_79801,
Lsat_1_v5_gn_1_103761, Lsat_1_v5_gn_3_116780, Lsat_1_v5_gn_4_85941, Lsat_1_v5_gn_3_124400, Lsat_1_v5_gn_7_51600, Lsat_1_v5_gn_1_39880, Lsat_1_v5_gn_7_32841, Lsat_1_v5_gn_2_71200, Lsat_1_v5_gn_2_73121, Lsat_1_v5_gn_5_186200, Lsat_1_v5_gn_3_28980, Lsat_1_v5_gn_3_34241, Lsat_1_v5_gn_1_43621, Lsat_1_v5_gn_4_34681, Lsat_1_v5_gn_1_31101, Lsat_1_v5_gn_9_90260, Lsat_1_v5_gn_4_73121, Lsat_1_v5_gn_3_85401, Lsat_1_v5_gn_8_72341, Lsat_1_v5_gn_5_185861, Lsat_1_v5_gn_3_110400, Lsat_1_v5_gn_4_172801, Lsat_1_v5_gn_1_122220, Lsat_1_v5_gn_9_31640, Lsat_1_v5_gn_9_89300,
Lsat_1_v5_gn_1_48520, Lsat_1_v5_gn_8_31261, Lsat_1_v5_gn_7_102060, Lsat_1_v5_gn_3_61840, Lsat_1_v5_gn_7_11700, Lsat_1_v5_gn_8_76340, Lsat_1_v5_gn_6_30481, Lsat_1_v5_gn_9_35121, Lsat_1_v5_gn_4_183661, Lsat_1_v5_gn_1_76480, Lsat_1_v5_gn_8_12020, Lsat_1_v5_gn_7_62840, Lsat_1_v5_gn_6_108000, Lsat_1_v5_gn_4_94741, Lsat_1_v5_gn_8_120380, Lsat_1_v5_gn_1_5681, Lsat_1_v5_gn_5_21601, Lsat_1_v5_gn_3_39820, Lsat_1_v5_gn_9_117080, Lsat_1_v5_gn_1_56481, Lsat_1_v5_gn_3_42620, Lsat_1_v5_gn_4_176540, Lsat_1_v5_gn_7_27020, Lsat_1_v5_gn_9_50240, Lsat_1_v5_gn_4_142540,
Lsat_1_v5_gn_7_26820, Lsat_1_v5_gn_9_81480, Lsat_1_v5_gn_7_96141, Lsat_1_v5_gn_7_18781, Lsat_1_v5_gn_1_1441, Lsat_1_v5_gn_3_72700, Lsat_1_v5_gn_8_75400, Lsat_1_v5_gn_4_10681, Lsat_1_v5_gn_1_68240, Lsat_1_v5_gn_8_500, Lsat_1_v5_gn_5_143200, Lsat_1_v5_gn_9_106001, Lsat_1_v5_gn_5_165220, Lsat_1_v5_gn_7_27541, Lsat_1_v5_gn_1_28960, Lsat_1_v5_gn_9_13441, Lsat_1_v5_gn_4_167321, Lsat_1_v5_gn_6_67620, Lsat_1_v5_gn_5_140541, Lsat_1_v5_gn_7_57220, Lsat_1_v5_gn_5_165041, Lsat_1_v5_gn_2_82280, Lsat_1_v5_gn_9_37801, Lsat_1_v5_gn_9_75820, Lsat_1_v5_gn_9_12880,
Lsat_1_v5_gn_6_104441, Lsat_1_v5_gn_4_167081, Lsat_1_v5_gn_5_48361, Lsat_1_v5_gn_1_59680, Lsat_1_v5_gn_7_18721, Lsat_1_v5_gn_2_91901, Lsat_1_v5_gn_8_90200, Lsat_1_v5_gn_5_118741, Lsat_1_v5_gn_4_53440, Lsat_1_v5_gn_7_62620, Lsat_1_v5_gn_4_107361, Lsat_1_v5_gn_4_88801, Lsat_1_v5_gn_6_108521, Lsat_1_v5_gn_7_63020, Lsat_1_v5_gn_2_107620, Lsat_1_v5_gn_1_90880, Lsat_1_v5_gn_4_30821, Lsat_1_v5_gn_5_91080, Lsat_1_v5_gn_6_110620, Lsat_1_v5_gn_5_32440, Lsat_1_v5_gn_4_80361, Lsat_1_v5_gn_3_71621, Lsat_1_v5_gn_7_62441, Lsat_1_v5_gn_4_130100, Lsat_1_v5_gn_2_134361,
Lsat_1_v5_gn_9_63741, Lsat_1_v5_gn_8_2800, Lsat_1_v5_gn_2_3540, Lsat_1_v5_gn_2_91361, Lsat_1_v5_gn_4_109081, Lsat_1_v5_gn_7_17880, Lsat_1_v5_gn_9_41461, Lsat_1_v5_gn_5_33821, Lsat_1_v5_gn_8_112060, Lsat_1_v5_gn_8_39220, Lsat_1_v5_gn_4_78640, Lsat_1_v5_gn_8_25581, Lsat_1_v5_gn_1_36260, Lsat_1_v5_gn_2_107961, Lsat_1_v5_gn_8_54521, Lsat_1_v5_gn_5_175241, Lsat_1_v5_gn_7_20220, Lsat_1_v5_gn_7_64441, Lsat_1_v5_gn_3_89220, Lsat_1_v5_gn_5_74281, Lsat_1_v5_gn_2_113820, Lsat_1_v5_gn_9_18940, Lsat_1_v5_gn_6_6900, Lsat_1_v5_gn_4_184300, Lsat_1_v5_gn_7_56960,
Lsat_1_v5_gn_3_109121, Lsat_1_v5_gn_7_78460, Lsat_1_v5_gn_5_148140, Lsat_1_v5_gn_8_27141, Lsat_1_v5_gn_1_67440, Lsat_1_v5_gn_8_154780, Lsat_1_v5_gn_5_166280, Lsat_1_v5_gn_9_117581, Lsat_1_v5_gn_9_114860, Lsat_1_v5_gn_3_60520, Lsat_1_v5_gn_5_156020, Lsat_1_v5_gn_8_118460, Lsat_1_v5_gn_2_73801, Lsat_1_v5_gn_8_101161, Lsat_1_v5_gn_1_760, Lsat_1_v5_gn_4_76420, Lsat_1_v5_gn_1_109660, Lsat_1_v5_gn_5_163821, Lsat_1_v5_gn_8_40101, Lsat_1_v5_gn_5_153341, Lsat_1_v5_gn_3_136140, Lsat_1_v5_gn_3_29301, Lsat_1_v5_gn_9_33761, Lsat_1_v5_gn_3_115521, Lsat_1_v5_gn_8_38401,
Lsat_1_v5_gn_9_63420, Lsat_1_v5_gn_4_48640, Lsat_1_v5_gn_2_107900, Lsat_1_v5_gn_2_131260, Lsat_1_v5_gn_8_116101, Lsat_1_v5_gn_2_40161, Lsat_1_v5_gn_7_22241, Lsat_1_v5_gn_4_163920, Lsat_1_v5_gn_1_25220, Lsat_1_v5_gn_6_77321, Lsat_1_v5_gn_0_26320, Lsat_1_v5_gn_7_32741, Lsat_1_v5_gn_4_155900, Lsat_1_v5_gn_3_84440, Lsat_1_v5_gn_3_117501, Lsat_1_v5_gn_3_62541, Lsat_1_v5_gn_7_114101, Lsat_1_v5_gn_9_51040, Lsat_1_v5_gn_7_39580, Lsat_1_v5_gn_7_40440, Lsat_1_v5_gn_8_19501, Lsat_1_v5_gn_9_14220, Lsat_1_v5_gn_5_68881, Lsat_1_v5_gn_2_124361, Lsat_1_v5_gn_3_64820,
Lsat_1_v5_gn_2_82421, Lsat_1_v5_gn_9_123920, Lsat_1_v5_gn_4_119240, Lsat_1_v5_gn_4_116021, Lsat_1_v5_gn_3_48740, Lsat_1_v5_gn_7_105821, Lsat_1_v5_gn_8_159800, Lsat_1_v5_gn_5_105901, Lsat_1_v5_gn_3_60720, Lsat_1_v5_gn_9_39720, Lsat_1_v5_gn_3_64701, Lsat_1_v5_gn_4_152881, Lsat_1_v5_gn_7_106861, Lsat_1_v5_gn_3_25501, Lsat_1_v5_gn_2_36780, Lsat_1_v5_gn_7_86401, Lsat_1_v5_gn_4_79220, Lsat_1_v5_gn_2_120781, Lsat_1_v5_gn_7_32940, Lsat_1_v5_gn_3_60880, Lsat_1_v5_gn_4_28020, Lsat_1_v5_gn_4_125000, Lsat_1_v5_gn_5_174641, Lsat_1_v5_gn_7_66420, Lsat_1_v5_gn_3_41941,
Lsat_1_v5_gn_9_47961, Lsat_1_v5_gn_7_107001, Lsat_1_v5_gn_9_94340, Lsat_1_v5_gn_6_113561, Lsat_1_v5_gn_3_66240, Lsat_1_v5_gn_7_42060, Lsat_1_v5_gn_9_52781, Lsat_1_v5_gn_8_120901, Lsat_1_v5_gn_9_119560, Lsat_1_v5_gn_5_131541, Lsat_1_v5_gn_8_112521, Lsat_1_v5_gn_5_27580, Lsat_1_v5_gn_1_129101, Lsat_1_v5_gn_8_101181, Lsat_1_v5_gn_7_45060, Lsat_1_v5_gn_4_168940, Lsat_1_v5_gn_7_44661, Lsat_1_v5_gn_3_25860, Lsat_1_v5_gn_9_4720, Lsat_1_v5_gn_6_42481, Lsat_1_v5_gn_3_92480, Lsat_1_v5_gn_8_96360, Lsat_1_v5_gn_3_11541, Lsat_1_v5_gn_4_36301, Lsat_1_v5_gn_3_88541,
Lsat_1_v5_gn_8_67480, Lsat_1_v5_gn_3_42141, Lsat_1_v5_gn_8_14940, Lsat_1_v5_gn_2_67640, Lsat_1_v5_gn_8_37761, Lsat_1_v5_gn_0_33100, Lsat_1_v5_gn_4_160921, Lsat_1_v5_gn_4_53520, Lsat_1_v5_gn_7_3500, Lsat_1_v5_gn_7_104181, Lsat_1_v5_gn_1_9421, Lsat_1_v5_gn_9_32220, Lsat_1_v5_gn_8_25860, Lsat_1_v5_gn_8_87840, Lsat_1_v5_gn_7_54081, Lsat_1_v5_gn_5_177300, Lsat_1_v5_gn_5_170501, Lsat_1_v5_gn_8_8760, Lsat_1_v5_gn_1_8300, Lsat_1_v5_gn_0_11801, Lsat_1_v5_gn_4_173760, Lsat_1_v5_gn_6_34661, Lsat_1_v5_gn_2_24081, Lsat_1_v5_gn_3_99781, Lsat_1_v5_gn_7_16021,
Lsat_1_v5_gn_5_76821, Lsat_1_v5_gn_9_72680, Lsat_1_v5_gn_8_75600, Lsat_1_v5_gn_4_38360, Lsat_1_v5_gn_2_113481, Lsat_1_v5_gn_5_52860, Lsat_1_v5_gn_6_8501, Lsat_1_v5_gn_5_60380, Lsat_1_v5_gn_8_72700, Lsat_1_v5_gn_2_6000, Lsat_1_v5_gn_3_33741, Lsat_1_v5_gn_0_4801, Lsat_1_v5_gn_1_26821, Lsat_1_v5_gn_4_167221, Lsat_1_v5_gn_6_48420, Lsat_1_v5_gn_3_24241, Lsat_1_v5_gn_2_62600, Lsat_1_v5_gn_6_94561, Lsat_1_v5_gn_5_49640, Lsat_1_v5_gn_6_101281, Lsat_1_v5_gn_5_37901, Lsat_1_v5_gn_4_162681, Lsat_1_v5_gn_5_80941, Lsat_1_v5_gn_8_80560, Lsat_1_v5_gn_8_95340,
Lsat_1_v5_gn_2_123461, Lsat_1_v5_gn_3_115781, Lsat_1_v5_gn_1_29520, Lsat_1_v5_gn_8_112220, Lsat_1_v5_gn_7_18821, Lsat_1_v5_gn_2_12620, Lsat_1_v5_gn_3_96140, Lsat_1_v5_gn_2_118061, Lsat_1_v5_gn_5_76060, Lsat_1_v5_gn_5_157280, Lsat_1_v5_gn_3_7200, Lsat_1_v5_gn_8_26000, Lsat_1_v5_gn_1_15541, Lsat_1_v5_gn_5_119281, Lsat_1_v5_gn_4_74861, Lsat_1_v5_gn_8_4600, Lsat_1_v5_gn_1_21660, Lsat_1_v5_gn_2_30001, Lsat_1_v5_gn_7_21720, Lsat_1_v5_gn_8_27320, Lsat_1_v5_gn_8_167520, Lsat_1_v5_gn_4_8060, Lsat_1_v5_gn_3_114561, Lsat_1_v5_gn_1_78900, Lsat_1_v5_gn_2_71380,
Lsat_1_v5_gn_2_120741, Lsat_1_v5_gn_4_26820, Lsat_1_v5_gn_4_162920, Lsat_1_v5_gn_4_95441, Lsat_1_v5_gn_7_84180, Lsat_1_v5_gn_8_19641, Lsat_1_v5_gn_1_55940

Protein modification > ADP-ribosylation (6):
- Lsat_1_v5_gn_5_190980
- Lsat_1_v5_gn_2_81660
- Lsat_1_v5_gn_6_40440
- Lsat_1_v5_gn_9_8981
- Lsat_1_v5_gn_4_172081
- Lsat_1_v5_gn_1_77061

Protein modification > tyrosine sulfation (6):
Lsat_1_v5_gn_2_91861 Lsat_1_v5_gn_1_64080 Lsat_1_v5_gn_5_88800 Lsat_1_v5_gn_3_50740 Lsat_1_v5_gn_9_37660 Lsat_1_v5_gn_2_100281

Protein modification > S-nitrosylation (6):
Lsat_1_v5_gn_4_116621, Lsat_1_v5_gn_4_116721, Lsat_1_v5_gn_4_116761, Lsat_1_v5_gn_8_91060, Lsat_1_v5_gn_5_99920, Lsat_1_v5_gn_3_75181

Protein modification > S-glutathionylation (37):
Lsat_1_v5_gn_5_189600, Lsat_1_v5_gn_3_24981, Lsat_1_v5_gn_9_2360, Lsat_1_v5_gn_5_189541, Lsat_1_v5_gn_9_2341, Lsat_1_v5_gn_9_2380, Lsat_1_v5_gn_9_11960, Lsat_1_v5_gn_9_2261, Lsat_1_v5_gn_5_189620, Lsat_1_v5_gn_4_75820, Lsat_1_v5_gn_5_189020, Lsat_1_v5_gn_8_137081, Lsat_1_v5_gn_6_13941, Lsat_1_v5_gn_3_32020, Lsat_1_v5_gn_8_68860, Lsat_1_v5_gn_7_28000, Lsat_1_v5_gn_9_47281, Lsat_1_v5_gn_8_54280, Lsat_1_v5_gn_6_13680, Lsat_1_v5_gn_9_2301, Lsat_1_v5_gn_9_2281, Lsat_1_v5_gn_8_116281, Lsat_1_v5_gn_8_54241, Lsat_1_v5_gn_5_46001, Lsat_1_v5_gn_9_2221,
Lsat_1_v5_gn_7_30200, Lsat_1_v5_gn_2_78261, Lsat_1_v5_gn_6_13661, Lsat_1_v5_gn_8_54261, Lsat_1_v5_gn_5_189641, Lsat_1_v5_gn_7_26981, Lsat_1_v5_gn_5_189001, Lsat_1_v5_gn_5_189101, Lsat_1_v5_gn_4_183261, Lsat_1_v5_gn_0_3441, Lsat_1_v5_gn_5_189141, Lsat_1_v5_gn_1_107800

Protein modification > hydroxylation (12):
Lsat_1_v5_gn_0_15921, Lsat_1_v5_gn_0_15941, Lsat_1_v5_gn_2_132700, Lsat_1_v5_gn_2_6741, Lsat_1_v5_gn_2_75420, Lsat_1_v5_gn_2_90540, Lsat_1_v5_gn_3_110980, Lsat_1_v5_gn_3_71581, Lsat_1_v5_gn_4_143641, Lsat_1_v5_gn_4_161901, Lsat_1_v5_gn_5_51901, Lsat_1_v5_gn_8_128101
